Organism: Lactuca sativa
Source: MapMan bin assignment (PLAZA 5.0)

Genes assigned to this bin (1):
- Lsat_1_v5_gn_8_70320

MapMan bin: Carbohydrate metabolism > starch metabolism > biosynthesis > ISA1-ISA2 isoamylase-type starch debranching complex > component ISA1
Identifier: 3.2.2.6.1
Parent bin: Carbohydrate metabolism > starch metabolism > biosynthesis > ISA1-ISA2 isoamylase-type starch debranching complex
